IMP biosynthesis via de novo pathway in Halopenitus malekzadehii

Class: Purine metabolism. Proteins placed by automatic annotation (unreviewed entries).

Sub-pathway: 5-amino-1-(5-phospho-D-ribosyl)imidazole from N(2)-formyl-N(1)-(5-phospho-D-ribosyl)glycinamide
Step 1 of 2: phosphoribosylformylglycinamidine synthase (EC 6.3.5.3). Genes: purL (SAMN05192561_1011039, A0A1H6I4H2), purS (SAMN05192561_12119, A0A1H6K115)
  N(2)-formyl-N(1)-(5-phospho-beta-D-ribosyl)glycinamide + L-glutamine + ATP + H2O = 2-formamido-N(1)-(5-O-phospho-beta-D-ribosyl)acetamidine + L-glutamate + ADP + phosphate + H(+) [RHEA:17129]
Step 1 of 2: phosphoribosylformylglycinamidine synthase (EC 6.3.5.3); glutaminase (EC 3.5.1.2). Genes: purQ (SAMN05192561_12120, A0A1H6JRW7)
  N(2)-formyl-N(1)-(5-phospho-beta-D-ribosyl)glycinamide + L-glutamine + ATP + H2O = 2-formamido-N(1)-(5-O-phospho-beta-D-ribosyl)acetamidine + L-glutamate + ADP + phosphate + H(+) [RHEA:17129]
  L-glutamine + H2O = L-glutamate + NH4(+) [RHEA:15889]
Step 2 of 2: phosphoribosylformylglycinamidine cyclo-ligase (EC 6.3.3.1). Genes: purM (SAMN05192561_101740, A0A1H6I3Z2)
  2-formamido-N(1)-(5-O-phospho-beta-D-ribosyl)acetamidine + ATP = 5-amino-1-(5-phospho-beta-D-ribosyl)imidazole + ADP + phosphate + H(+) [RHEA:23032]

Sub-pathway: 5-amino-1-(5-phospho-D-ribosyl)imidazole-4-carboxylate from 5-amino-1-(5-phospho-D-ribosyl)imidazole (N5-CAIR route)
Step 1 of 2: 5-(carboxyamino)imidazole ribonucleotide synthase (EC 6.3.4.18). Genes: purK (SAMN05192561_101633, A0A1H6I265)
  5-amino-1-(5-phospho-beta-D-ribosyl)imidazole + hydrogencarbonate + ATP = 5-carboxyamino-1-(5-phospho-D-ribosyl)imidazole + ADP + phosphate + 2 H(+) [RHEA:19317]
Step 2 of 2: 5-(carboxyamino)imidazole ribonucleotide mutase (EC 5.4.99.18). Genes: purE (SAMN05192561_101634, A0A1H6HWU5)
  5-carboxyamino-1-(5-phospho-D-ribosyl)imidazole + H(+) = 5-amino-1-(5-phospho-D-ribosyl)imidazole-4-carboxylate [RHEA:13193]

Sub-pathway: 5-amino-1-(5-phospho-D-ribosyl)imidazole-4-carboxamide from 5-amino-1-(5-phospho-D-ribosyl)imidazole-4-carboxylate
Step 1 of 2: phosphoribosylaminoimidazolesuccinocarboxamide synthase (EC 6.3.2.6). Genes: purC (SAMN05192561_104171, A0A1H6IY71)
  5-amino-1-(5-phospho-D-ribosyl)imidazole-4-carboxylate + L-aspartate + ATP = (2S)-2-[5-amino-1-(5-phospho-beta-D-ribosyl)imidazole-4-carboxamido]succinate + ADP + phosphate + 2 H(+) [RHEA:22628]

Sub-pathway: IMP from 5-formamido-1-(5-phospho-D-ribosyl)imidazole-4-carboxamide
Step 1 of 1: IMP cyclohydrolase (EC 3.5.4.10). Genes: purO (SAMN05192561_101133, A0A1H6HPW5)
  IMP + H2O = 5-formamido-1-(5-phospho-D-ribosyl)imidazole-4-carboxamide [RHEA:18445]

Sub-pathway: N(1)-(5-phospho-D-ribosyl)glycinamide from 5-phospho-alpha-D-ribose 1-diphosphate
Step 1 of 2: amidophosphoribosyltransferase (EC 2.4.2.14). Genes: purF (SAMN05192561_1297, A0A1H6JY94)
  5-phospho-beta-D-ribosylamine + L-glutamate + diphosphate = 5-phospho-alpha-D-ribose 1-diphosphate + L-glutamine + H2O [RHEA:14905]
Step 2 of 2: phosphoribosylamine--glycine ligase (EC 6.3.4.13). Genes: purD (SAMN05192561_1011063, A0A1H6IBD2)
  5-phospho-beta-D-ribosylamine + glycine + ATP = N(1)-(5-phospho-beta-D-ribosyl)glycinamide + ADP + phosphate + H(+) [RHEA:17453]

Not placed at a step:
Other members. Genes: SAMN05192561_101631 (A0A1H6I1P7), SAMN05192561_12914 (A0A1H6K856)
